MapMan bin: Protein biosynthesis > ribosome biogenesis > large ribosomal subunit (LSU) > LSU processome > pre-60S ribosomal subunit nuclear assembly > regulatory GTPase (NUG1/NSN1)
Species: Eragrostis curvula
Database: MapMan bin assignment (PLAZA 5.0)
Identifier: 17.1.2.2.1.9
Parent bin: Protein biosynthesis > ribosome biogenesis > large ribosomal subunit (LSU) > LSU processome > pre-60S ribosomal subunit nuclear assembly

Genes assigned to this bin (2):
- EJB05_05375
- EJB05_05810
